MapMan bin: Chromatin organisation > nucleosome remodeling > SWI/SNF chromatin remodeling complexes > BAF-type modules > component GLTSCR
Species: Cucumis sativus L.
Database: MapMan bin assignment (PLAZA 5.0)
Identifier: 12.4.1.2.4
Parent bin: Chromatin organisation > nucleosome remodeling > SWI/SNF chromatin remodeling complexes > BAF-type modules

Genes assigned to this bin (1):
- CsaV3_6G036830
